MapMan bin: RNA processing > RNA splicing > U2-type-intron-specific major spliceosome > U4/U6 U5 small nuclear ribonucleoprotein particle (snRNP)
Species: Ostreococcus lucimarinus
Database: MapMan bin assignment (Mercator4 X4, Ensembl Plants 39)
Identifier: 16.4.1.5
Parent bin: RNA processing > RNA splicing > U2-type-intron-specific major spliceosome
Child terms with annotated genes: RNA processing > RNA splicing > U2-type-intron-specific major spliceosome > U4/U6 U5 small nuclear ribonucleoprotein particle (snRNP) > snRNP27 component (1); RNA processing > RNA splicing > U2-type-intron-specific major spliceosome > U4/U6 U5 small nuclear ribonucleoprotein particle (snRNP) > SNU23 component (1); RNA processing > RNA splicing > U2-type-intron-specific major spliceosome > U4/U6 U5 small nuclear ribonucleoprotein particle (snRNP) > PRPF3 snRNP-associated protein (1); RNA processing > RNA splicing > U2-type-intron-specific major spliceosome > U4/U6 U5 small nuclear ribonucleoprotein particle (snRNP) > USP39 snRNP-associated protein (1)

RNA processing > RNA splicing > U2-type-intron-specific major spliceosome > U4/U6 U5 small nuclear ribonucleoprotein particle (snRNP) > snRNP27 component (1):
OSTLU_31421

RNA processing > RNA splicing > U2-type-intron-specific major spliceosome > U4/U6 U5 small nuclear ribonucleoprotein particle (snRNP) > SNU23 component (1):
OSTLU_15042

RNA processing > RNA splicing > U2-type-intron-specific major spliceosome > U4/U6 U5 small nuclear ribonucleoprotein particle (snRNP) > PRPF3 snRNP-associated protein (1):
- OSTLU_2670 (hypothetical protein)

RNA processing > RNA splicing > U2-type-intron-specific major spliceosome > U4/U6 U5 small nuclear ribonucleoprotein particle (snRNP) > USP39 snRNP-associated protein (1):
- OSTLU_2491 (hypothetical protein)
